# Quorum sensing - Paenibacillus albicereus
KEGG pathway palr02024
Organism: Paenibacillus albicereus (Prokaryotes > Bacteria > Bacilli > Paenibacillus)
Genes are placed on KEGG's reference pathway by orthology. The organism may not use every step.
Class: Cellular Processes > Cellular community - prokaryotes

Quorum sensing (QS) is a regulatory system that allows bacteria to share information about cell density and adjust gene expression accordingly. All QS bacteria produce and release chemical signal molecules called autoinducers (AIs) that increase in concentration as a function of cell density. The most commonly studied AIs belong to one of the following three categories: acylated homoserine lactones, also referred to as AI-1, used by Gram-negative bacteria; peptide signals, used by Gram-positive bacteria; and AI-2, used by both Gram-negative and Gram-positive bacteria. QS can be divided into at least 4 steps: production of AIs by the bacterial cell; release of AIs, either actively or passively, into the surrounding environment; recognition of AIs by specific receptors; and leading to changes in gene regulation once they exceed a threshold concentration. The processes controlled by QS include virulence, competence, conjugation, antibiotic production, motility, sporulation, and biofilm formation.

## Interactions and regulation (reference wiring, genes placed by orthology)
* Key: -> activation, -| inhibition, => induced expression, =| repressed expression, --- binding, -+- dissociation, ..> indirect effect, -/- lost interaction, ... state change.
* HGI30_01690 [comP] -> HGI30_01695 [comA] (phosphorylation)
* HGI30_01225 [spo0F] -> spo0A (phosphorylation)
* HGI30_15790 [spo0B] -> spo0A (phosphorylation)

## Genes
* hfq (HGI30_10830): RNA chaperone Hfq [K03666]
* trpE (HGI30_10155): anthranilate synthase component I [K01657; EC 4.1.3.27]
* HGI30_09300: response regulator [K07667]
* HGI30_03505: long-chain-fatty-acid--CoA ligase [K01897; EC 6.2.1.3]
* HGI30_11535: long-chain fatty acid--CoA ligase [K01897; EC 6.2.1.3]
* HGI30_05340: glycoside hydrolase family 5 protein [K01218; EC 3.2.1.78]
* ribD (HGI30_09840): bifunctional diaminohydroxyphosphoribosylaminopyrimidine deaminase/5-amino-6-(5-phosphoribosylamino)uracil reductase RibD [K11752; EC 3.5.4.26, 1.1.1.193]
* HGI30_11375: DMT family transporter [K09936]
* HGI30_11385: DMT family transporter [K09936]
* HGI30_02345: peptide ABC transporter substrate-binding protein [K15580]
* HGI30_02350: ABC transporter permease [K15581]
* HGI30_02355: ABC transporter permease [K15582]
* HGI30_02360: ABC transporter ATP-binding protein [K15583]
* HGI30_00905: ABC transporter substrate-binding protein [K02035]
* HGI30_18450: peptide ABC transporter substrate-binding protein [K02035]
* HGI30_00910: ABC transporter permease [K02033]
* HGI30_04950: ABC transporter permease [K02033]
* HGI30_18445: ABC transporter permease [K02033]
* HGI30_00915: ABC transporter permease [K02034]
* HGI30_04945: ABC transporter permease [K02034]
* HGI30_18440: ABC transporter permease [K02034]
* HGI30_04965: ABC transporter ATP-binding protein [K02031]
* HGI30_18435: ABC transporter ATP-binding protein [K02031]
* HGI30_02365: ATP-binding cassette domain-containing protein [K02032]
* HGI30_04960: dipeptide ABC transporter ATP-binding protein [K02032]
* HGI30_18430: dipeptide ABC transporter ATP-binding protein [K02032]
* yidC (HGI30_21880): membrane protein insertase YidC [K03217]
* HGI30_22980: membrane protein insertase YidC [K03217]
* HGI30_13825: peptidase S8 [K14645; EC 3.4.21.-]
* HGI30_01680: polyprenyl synthetase family protein [K02251]
* HGI30_01690: histidine kinase [K07680; EC 2.7.13.3]
* HGI30_01695: response regulator transcription factor [K07691]
* secD (HGI30_15675): protein translocase subunit SecD [K12257]
* secE (HGI30_02975): preprotein translocase subunit SecE [K03073]
* secG (HGI30_01500): preprotein translocase subunit SecG [K03075]
* secY (HGI30_03150): preprotein translocase subunit SecY [K03076]
* yajC (HGI30_15710): preprotein translocase subunit YajC [K03210]
* secA (HGI30_21050): preprotein translocase subunit SecA [K03070; EC 7.4.2.8]
* ftsY (HGI30_12555): signal recognition particle-docking protein FtsY [K03110]
* ffh (HGI30_12545): signal recognition particle protein [K03106; EC 3.6.5.4]
* HGI30_21170: response regulator transcription factor [K07692]
* HGI30_01225: response regulator [K02490]
* HGI30_15790: histidine kinase [K06375; EC 2.7.-.-]
* spo0A (HGI30_09710): sporulation transcription factor Spo0A [K07699]
